Pathway: Nucleotide excision repair - Rhodoferax antarcticus
KEGG pathway rac03420
Organism: Rhodoferax antarcticus (Prokaryotes > Bacteria > Betaproteobacteria > Rhodoferax)
Derived from the reference map by orthology, which does not show that the pathway is active here.
Only part of this genome's gene assignments is listed here.
Class: Genetic Information Processing > Replication and repair

Genes
ligA (RA876_07700): DNA ligase (NAD+) [K01972; EC 6.5.1.2]
RA876_17540: excinuclease ABC subunit A [K03701]
RA876_10265: transcription-repair coupling factor [K03723; EC 5.6.2.4]
